L-tryptophan biosynthesis in Mucilaginibacter hurinus

Class: Amino-acid biosynthesis. Proteins placed by automatic annotation (unreviewed entries).

Sub-pathway: L-tryptophan from chorismate
Step 2 of 5: anthranilate phosphoribosyltransferase (EC 2.4.2.18). Genes: trpD (DJ568_08115, A0A367GQK2)
  N-(5-phospho-beta-D-ribosyl)anthranilate + diphosphate = 5-phospho-alpha-D-ribose 1-diphosphate + anthranilate [RHEA:11768]
Step 3 of 5: phosphoribosylanthranilate isomerase (EC 5.3.1.24). Genes: trpF (DJ568_08110, A0A367GPY6)
  N-(5-phospho-beta-D-ribosyl)anthranilate = 1-(2-carboxyphenylamino)-1-deoxy-D-ribulose 5-phosphate [RHEA:21540]
Step 4 of 5: indole-3-glycerol-phosphate synthase (EC 4.1.1.48). Genes: trpC (DJ568_11715, A0A367GLY6)
  1-(2-carboxyphenylamino)-1-deoxy-D-ribulose 5-phosphate + H(+) = (1S,2R)-1-C-(indol-3-yl)glycerol 3-phosphate + CO2 + H2O [RHEA:23476]
Step 5 of 5: tryptophan synthase (EC 4.2.1.20). Genes: trpB (DJ568_08105, A0A367GNT3), trpA (DJ568_08100, A0A367GR04)
  (1S,2R)-1-C-(indol-3-yl)glycerol 3-phosphate + L-serine = D-glyceraldehyde 3-phosphate + L-tryptophan + H2O [RHEA:10532]
